Trehalose biosynthesis in Parahoeflea halophila

Class: Glycan biosynthesis. Proteins placed by automatic annotation (unreviewed entries).

Member: trehalose-phosphatase (EC 3.1.3.12). Genes: SAMN05877838_2965 (A0A286ID40)
  alpha,alpha-trehalose 6-phosphate + H2O = alpha,alpha-trehalose + phosphate [RHEA:23420]
